Organism: Isoptericola jiangsuensis. Proteins placed by automatic annotation (unreviewed entries).

Member: 3-hydroxyacyl-CoA dehydrogenase (EC 1.1.1.35). Genes: ATJ88_2093 (A0A2A9EW98)
  a (3S)-3-hydroxyacyl-CoA + NAD(+) = a 3-oxoacyl-CoA + NADH + H(+) [RHEA:22432]

Pathway: fatty acid beta-oxidation (lipid metabolism) in Isoptericola jiangsuensis.
